D-alanine biosynthesis in Fastidiosipila sanguinis

Class: Amino-acid biosynthesis. Proteins placed by automatic annotation (unreviewed entries).

Sub-pathway: D-alanine from L-alanine
Step 1 of 1: alanine racemase (EC 5.1.1.1). Genes: alr (C5Q98_01190, A0A2S0KLP1)
  L-alanine = D-alanine [RHEA:20249]
